Cytoskeleton organisation > microfilament network > actin polymerisation > SCAR/WAVE ARP2/3-activating complex > component BRK1
Eucalyptus grandis, MapMan bin assignment (PLAZA 5.0)

Identifier: 20.2.2.2.3
Parent bin: Cytoskeleton organisation > microfilament network > actin polymerisation > SCAR/WAVE ARP2/3-activating complex

Genes assigned to this bin (2):
- LOC104418362 (protein BRICK 1)
- LOC104418363 (protein BRICK 1)
